EMBL GEMs Moheibacter sediminis CGMCC 1 12708: Glyoxylate and dicarboxylate metabolism
Organism: Moheibacter sediminis CGMCC 1 12708
3 reactions and 2 genes.
The model file names no subsystems; reactions are grouped by the subsystem or pathway that their identifiers have in BiGG, VMH, KEGG or MetaCyc, so a group may be only a fragment of its pathway.

1. Glycolate oxidase, EC 1.1.3.15
   Glycolate + O2 => Glyoxylate + Hydrogen peroxide  (cytosol)
   Genes: WP_084018844.1

2. Glyoxylate oxidase
   Glyoxylate + H2O + NAD+ => 2 H+ + NADH + Oxalate  (cytosol)
   Genes: WP_084017161.1

3. Serine-glyoxilate aminotransferase, EC 2.6.1.45
   Glyoxylate + L-Serine <=> Glycine + Hydroxypyruvate  (cytosol)